Urea cycle in Parastagonospora nodorum SN15

Class: Nitrogen metabolism. Proteins placed by automatic annotation (unreviewed entries).

Sub-pathway: L-ornithine and urea from L-arginine
Step 1 of 1: arginase (EC 3.5.3.1). Genes: JI435_030520 (A0A7U2HXC2)
  L-arginine + H2O = urea + L-ornithine [RHEA:20569]
